Solute transport > channels > VIC superfamily > cyclic nucleotide-gated cation channel (CNGC)
Digitaria exilis, MapMan bin assignment (PLAZA 5.0)

Identifier: 24.3.2.4
Parent bin: Solute transport > channels > VIC superfamily

Genes assigned to this bin (27):
- Dexi1B01G0019560
- Dexi7B01G0021430
- Dexi7A01G0020720
- Dexi1A01G0029760
- Dexi2A01G0025850
- Dexi6B01G0008040
- Dexi9A01G0015300
- Dexi1B01G0010520
- Dexi1A01G0011130
- Dexi1A01G0011120
- Dexi4A01G0006560
- Dexi4B01G0014300
- Dexi8B01G0004340
- Dexi1A01G0020960
- Dexi9B01G0007660
- Dexi3B01G0020170
- Dexi1B01G0028610
- Dexi1A01G0027830
- Dexi9A01G0008110
- Dexi1B01G0027700
- Dexi5A01G0029050
- Dexi2B01G0024470
- Dexi8A01G0005180
- Dexi4A01G0014310
- Dexi4B01G0004230
- Dexi9B01G0013210
- Dexi5B01G0029290
